Pathway: Vasopressin-regulated water reabsorption - Chionomys nivalis (European snow vole)
KEGG pathway cnl04962
Organism: Chionomys nivalis (European snow vole) (Eukaryotes > Animals > Mammals > Rodents)
Genes are placed on KEGG's reference pathway by orthology. The organism may not use every step.
Only part of this genome's gene assignments is listed here.
Class: Organismal Systems > Excretory system

Interactions and regulation (reference wiring, genes placed by orthology):
Key: -> activation, -| inhibition, => induced expression, =| repressed expression, --- binding, -+- dissociation, ..> indirect effect, -/- lost interaction, ... state change.
Vamp2 --- Stx4
130881613 [GNAS] -> Adcy6/Adcy3/Adcy9
Adcy6/Adcy3/Adcy9 -> 3',5'-Cyclic AMP
3',5'-Cyclic AMP -> Prkaca/Prkacb
Prkaca/Prkacb -> Arhgdig group (Arhgdig, Arhgdia, Arhgdib, 130885037 [ARHGDI]); Creb1 group (Creb1, Creb3l2, Creb3l1, Creb3, Creb3l4, Creb5, 130876082 [CREB3], 130876108 [CREB3])

Genes:
Prkaca (130863702): protein kinase A [K04345; EC 2.7.11.11]
Prkacb (130889394): protein kinase A [K04345; EC 2.7.11.11]
130881613: guanine nucleotide-binding protein G(s) subunit alpha [K04632]
Avp (130881885): arginine vasopressin [K05242]
Creb1 (130864321): cyclic AMP-responsive element-binding protein 1 [K05870]
Nsf (130877292): vesicle-fusing ATPase [K06027; EC 3.6.4.6]
Rab5a (130862088): Ras-related protein Rab-5A [K07887]
130875798: Ras-related protein Rab-5A [K07887]
Rab5b (130866388): Ras-related protein Rab-5B [K07888]
Rab5c (130878703): Ras-related protein Rab-5C [K07889]
Rab11a (130873699): Ras-related protein Rab-11A [K07904]
Adcy3 (130873203): adenylate cyclase 3 [K08043; EC 4.6.1.1]
Adcy6 (130888520): adenylate cyclase 6 [K08046; EC 4.6.1.1]
Adcy9 (130876878): adenylate cyclase 9 [K08049; EC 4.6.1.1]
Creb5 (130879277): cyclic AMP-responsive element-binding protein 5 [K09047]
130876082: cyclic AMP-responsive element-binding protein 3 [K09048]
130876108: cyclic AMP-responsive element-binding protein 3 [K09048]
Creb3l2 (130879071): cyclic AMP-responsive element-binding protein 3 [K09048]
Creb3l1 (130881356): cyclic AMP-responsive element-binding protein 3 [K09048]
Creb3 (130888190): cyclic AMP-responsive element-binding protein 3 [K09048]
Creb3l4 (130889670): cyclic AMP-responsive element-binding protein 3 [K09048]
Aqp4 (130886814): aquaporin-4 [K09866]
Aqp3 (130887960): aquaporin-3 [K09876]
Dync1h1 (130882580): dynein cytoplasmic 1 heavy chain [K10413]
Dync1i2 (130864387): dynein cytoplasmic 1 intermediate chain [K10415]
Dync1i1 (130875302): dynein cytoplasmic 1 intermediate chain [K10415]
Dync2li1 (130884201): dynein cytoplasmic 2 light intermediate chain [K10417]
130868247: dynein light chain LC8-type [K10418]
Dynll1 (130870933): dynein light chain LC8-type [K10418]
130870999: dynein light chain LC8-type [K10418]
Dynll2 (130877517): dynein light chain LC8-type [K10418]
Dctn2 (130866228): dynactin subunit 2 [K10424]
130867071: dynactin subunit 2-like [K10424]
Dctn4 (130886677): dynactin 4 [K10426]
Dctn5 (130879648): dynactin 5 [K10427]
Dctn6 (130862786): dynactin 6 [K10428]
Arhgdig (130877561): Rho GDP-dissociation inhibitor [K12462]
Arhgdia (130878551): Rho GDP-dissociation inhibitor [K12462]
Arhgdib (130879622): Rho GDP-dissociation inhibitor [K12462]
130885037: Rho GDP-dissociation inhibitor [K12462]
Stx4 (130880508): syntaxin 4 [K13502]
Vamp2 (130878554): vesicle-associated membrane protein 2 [K13504]
